Pentose phosphate pathway in Hanstruepera neustonica

Class: Carbohydrate degradation. Proteins placed by automatic annotation (unreviewed entries).

Sub-pathway: D-glyceraldehyde 3-phosphate and beta-D-fructose 6-phosphate from D-ribose 5-phosphate and D-xylulose 5-phosphate (non-oxidative stage)
Step 2 of 3: transaldolase (EC 2.2.1.2). Genes: fsa (C1T31_10915, A0A2K1DXK9)
  D-sedoheptulose 7-phosphate + D-glyceraldehyde 3-phosphate = D-erythrose 4-phosphate + beta-D-fructose 6-phosphate [RHEA:17053]
